Organism: Electrophorus electricus. Proteins placed by automatic annotation (unreviewed entries).

Member: 3-hydroxyisobutyrate dehydrogenase (EC 1.1.1.31). Genes: hibadhb (A0A4W4FZM8)
  3-hydroxy-2-methylpropanoate + NAD(+) = 2-methyl-3-oxopropanoate + NADH + H(+) [RHEA:17681]
Member: 3-hydroxyisobutyryl-CoA hydrolase (EC 3.1.2.4). Genes: HIBCH (A0A4W4HD64)
  3-hydroxy-2-methylpropanoyl-CoA + H2O = 3-hydroxy-2-methylpropanoate + CoA + H(+) [RHEA:20888]

Pathway: L-valine degradation (amino-acid degradation) in Electrophorus electricus.
